Pyridoxine 5'-phosphate biosynthesis in Kinneretia aquatilis

Class: Cofactor biosynthesis. Proteins placed by automatic annotation (unreviewed entries).

Sub-pathway: pyridoxine 5'-phosphate from D-erythrose 4-phosphate
Step 3 of 5: phosphoserine transaminase (EC 2.6.1.52). Genes: serC (C1O66_22465, A0A2N8KSQ4)
  O-phospho-L-serine + 2-oxoglutarate = 3-phosphooxypyruvate + L-glutamate [RHEA:14329]
  4-(phosphooxy)-L-threonine + 2-oxoglutarate = (R)-3-hydroxy-2-oxo-4-phosphooxybutanoate + L-glutamate [RHEA:16573]
Step 5 of 5: pyridoxine 5'-phosphate synthase (EC 2.6.99.2). Genes: pdxJ (C1O66_09575, A0A2N8KWB7)
  3-amino-2-oxopropyl phosphate + 1-deoxy-D-xylulose 5-phosphate = pyridoxine 5'-phosphate + phosphate + 2 H2O + H(+) [RHEA:15265]
